Organism: Thelohanellus kitauei. Proteins placed by automatic annotation (unreviewed entries).

Other members. Genes: RF11_09125 (A0A0C2NHA7)

Pathway: isopentenyl diphosphate biosynthesis via mevalonate pathway (isoprenoid biosynthesis) in Thelohanellus kitauei.
